Organism: Daucus carota
Source: MapMan bin assignment (PLAZA 5.0)

Genes assigned to this bin (27):
DCAR_002272, DCAR_004235, DCAR_004709, DCAR_006400, DCAR_007134, DCAR_007463, DCAR_008174, DCAR_011160, DCAR_012629, DCAR_013229, DCAR_016430, DCAR_018548, DCAR_020808, DCAR_021747, DCAR_023238, DCAR_023240, DCAR_024312, DCAR_024313, DCAR_025367, DCAR_026070, DCAR_026200, DCAR_026492, DCAR_027372, DCAR_027390, DCAR_030780,
DCAR_031174, DCAR_031705

MapMan bin: Cell wall organisation > pectin > modification and degradation > pectate lyase
Identifier: 21.3.5.2
Parent bin: Cell wall organisation > pectin > modification and degradation
